RNA processing > RNA modification > thiolation > CTU1-URM1 pathway > CTU1-CTU2 tRNA thiouridylase complex
Aquilegia oxysepala, MapMan bin assignment (PLAZA 5.0)

Identifier: 16.5.5.1.4
Parent bin: RNA processing > RNA modification > thiolation > CTU1-URM1 pathway
Child terms with annotated genes: RNA processing > RNA modification > thiolation > CTU1-URM1 pathway > CTU1-CTU2 tRNA thiouridylase complex > component CTU1 (1); RNA processing > RNA modification > thiolation > CTU1-URM1 pathway > CTU1-CTU2 tRNA thiouridylase complex > component CTU2 (1)

RNA processing > RNA modification > thiolation > CTU1-URM1 pathway > CTU1-CTU2 tRNA thiouridylase complex > component CTU1 (1):
Aqoxy6G01855

RNA processing > RNA modification > thiolation > CTU1-URM1 pathway > CTU1-CTU2 tRNA thiouridylase complex > component CTU2 (1):
Aqoxy5G03564
